Ubiquinone and other terpenoid-quinone biosynthesis in Tribolium castaneum
Subsystem of Path2Models BMID000000141103, a genome-scale metabolic model of Tribolium castaneum. It holds 13 reactions and 8 genes.
The model assigns no subsystems; reactions are grouped by the KEGG pathway of their KEGG reaction, so a group may be only a fragment of its pathway. Arrows are two-way because the pipeline did not curate directions.

1. S-adenosyl-L-methionine:3-Polyprenyl-4,5-dihydroxylate 5-O-methyltransferase, EC 2.1.1.114
   S-adenosyl-L-homocysteine + 3-Polyprenyl-4-hydroxy-5-methoxybenzoate <=> S-adenosyl-L-methionine + 3-Polyprenyl-4,5-dihydroxybenzoate  (intracellular)
   Genes: Coq3

2. S-adenosyl-L-methionine:3-hexaprenyl-4,5-dihydroxylate O-methyltransferase, EC 2.1.1.114
   H(+) + S-adenosyl-L-homocysteine + 3-all-trans-hexaprenyl-4-hydroxy-5-methoxybenzoate <=> S-adenosyl-L-methionine + 3-all-trans-hexaprenyl-4,5-dihydroxybenzoate  (intracellular)
   Genes: Coq3

3. R08774, EC 2.1.1.201
   S-adenosyl-L-homocysteine + 2-Polyprenyl-3-methyl-6-methoxy-1,4-benzoquinone <=> S-adenosyl-L-methionine + 2-Polyprenyl-6-methoxy-1,4-benzoquinone  (intracellular)
   Genes: Coq5

4. R04983, EC 2.1.1.201
   H(+) + S-adenosyl-L-homocysteine + 2-Hexaprenyl-3-methyl-6-methoxy-1,4-benzoquinone <=> S-adenosyl-L-methionine + 2-hexaprenyl-6-methoxy-1,4-benzoquinone  (intracellular)
   Genes: Coq5

5. R08781, EC 2.1.1.114, 2.1.1.64
   S-adenosyl-L-homocysteine + Ubiquinone <=> S-adenosyl-L-methionine + 2-Polyprenyl-3-methyl-5-hydroxy-6-methoxy-1,4-benzoquinone  (intracellular)
   Genes: Coq3

6. R08775, EC 1.14.13.-
   H2O + NADP(+) + 2-Polyprenyl-3-methyl-5-hydroxy-6-methoxy-1,4-benzoquinone <=> H(+) + dioxygen + NADPH + 2-Polyprenyl-3-methyl-6-methoxy-1,4-benzoquinone  (intracellular)
   Genes: Coq7

7. 4-Hydroxyphenylpyruvate:oxygen oxidoreductase (hydroxylating,decarboxylating), EC 1.13.11.27
   CO(2) + homogentisate <=> 3-(4-hydroxyphenyl)pyruvate + dioxygen  (intracellular)
   Genes: Hpd

8. L-tyrosine:2-oxoglutarate aminotransferase, EC 2.6.1.1, 2.6.1.5, 2.6.1.57, 2.6.1.9
   2-oxoglutarate + L-tyrosine zwitterion <=> 3-(4-hydroxyphenyl)pyruvate + L-glutamate  (intracellular)
   Genes: Tat or Got1 or Got2

9. R04984, EC 1.14.13.-
   H(+) + H2O + NADP(+) + 2-Hexaprenyl-3-methyl-5-hydroxy-6-methoxy-1,4-benzoquinone <=> H(+) + dioxygen + NADPH + 2-Hexaprenyl-3-methyl-6-methoxy-1,4-benzoquinone  (intracellular)
   Genes: Coq7

10. peptidyl-glutamate 4-carboxylase (2-methyl-3-phytyl-1,4-naphthoquinone-epoxidizing), EC 4.1.1.90
   H2O + 2,3-epoxyphylloquinone + Gla protein <=> CO(2) + phyllohydroquinone + dioxygen + Gla protein precursor  (intracellular)
   Genes: GC

11. peptidyl-glutamate 4-carboxylase (menaquinone-epoxidizing), EC 4.1.1.90
   H2O + Gla protein + 2,3-Epoxymenaquinone <=> CO(2) + dioxygen + Menaquinol + Gla protein precursor  (intracellular)
   Genes: GC

12. S-adenosyl-L-methionine:2-hexaprenyl-3-methyl-5-hydroxy-6-methoxy-1,4-benzoquinone 3-O-methyltransferase, EC 2.1.1.114
   Ubiquinone-6 + S-adenosyl-L-homocysteine <=> S-adenosyl-L-methionine + 2-Hexaprenyl-3-methyl-5-hydroxy-6-methoxy-1,4-benzoquinone  (intracellular)
   Genes: Coq3

13. S-adenosyl-L-methionine:2-nonaprenyl-3-methyl-5-hydroxy-6-methoxy-1,4-benzoquinone 3-O-methyltransferase, EC 2.1.1.64
   H(+) + S-adenosyl-L-homocysteine + Ubiquinone-9 <=> S-adenosyl-L-methionine + 3-demethylubiquinone-9  (intracellular)
   Genes: Coq3